CTP biosynthesis via de novo pathway in Elachura formosa

Class: Pyrimidine metabolism. Proteins placed by automatic annotation (unreviewed entries).

Sub-pathway: CTP from UDP
Step 2 of 2: CTP synthase (glutamine hydrolyzing) (EC 6.3.4.2). Genes: Ctps2 (ELAFOR_R04074, A0A851UKQ0), Ctps1_1 (ELAFOR_R01358, A0A851ULT5), Ura7 (ELAFOR_R15555, A0A851UYP2)
  UTP + L-glutamine + ATP + H2O = CTP + L-glutamate + ADP + phosphate + 2 H(+) [RHEA:26426]
